# Prosap
Organism: Drosophila melanogaster

Receptors in cell-cell communication lists:
- AstC-R2: listed by FlyPhoneDB2; other; moderate rank; prediction
- Ret: listed by FlyPhoneDB2; other; moderate rank; prediction
- rdog: listed by FlyPhoneDB2; other; moderate rank; prediction